Cell Envelope Biosynthesis in Gallibacterium anatis UMN179
Subsystem of EMBL GEMs Gallibacterium anatis UMN179, a genome-scale metabolic model of Gallibacterium anatis UMN179. It holds 109 reactions and 25 genes.
The model file names no subsystems; reactions are grouped by the subsystem or pathway that their identifiers have in BiGG, VMH, KEGG or MetaCyc, so a group may be only a fragment of its pathway.

- Acetoacetyl-ACP + H+ + NADPH ⇌ (3R)-3-Hydroxyacyl-[acyl-carrier protein] + NADP+ in the cytosol. 3-oxoacyl-[acyl-carrier-protein] reductase (n-C4:0) (EC 1.1.1.100), encoded by WP_013745788.1.
- (3R)-3-Hydroxyacyl-[acyl-carrier protein] → But-2-enoyl-[acyl-carrier protein] + H2O in the cytosol. 3-hydroxyacyl-[acyl-carrier-protein] dehydratase (n-C4:0) (EC 4.2.1.58), encoded by WP_013746660.1 or WP_013747097.1.
- But-2-enoyl-[acyl-carrier protein] + H+ + NADH → Butyryl-ACP (n-C4:0ACP) + NAD+ in the cytosol. Enoyl-[acyl-carrier-protein] reductase (NADH) (n-C4:0) (EC 2.3.1.-), encoded by WP_013746637.1.
- Butyryl-ACP (n-C4:0ACP) + H+ + Malonyl-[acyl-carrier protein] → 3-Oxohexanoyl-[acyl-carrier protein] + Acyl carrier protein + CO2 in the cytosol. 3-oxoacyl-[acyl-carrier-protein] synthase (n-C6:0) (EC 2.3.1.86), encoded by WP_013745135.1.
- 3-Oxohexanoyl-[acyl-carrier protein] + H+ + NADPH ⇌ (R)-3-Hydroxyhexanoyl-[acyl-carrier protein] + NADP+ in the cytosol. 3-oxoacyl-[acyl-carrier-protein] reductase (n-C6:0) (EC 2.3.1.86), encoded by WP_013745788.1.
- (R)-3-Hydroxyhexanoyl-[acyl-carrier protein] → H2O + Trans-Hex-2-enoyl-[acyl-carrier protein] in the cytosol. 3-hydroxyacyl-[acyl-carrier-protein] dehydratase (n-C6:0) (EC 4.2.1.59), encoded by WP_013746660.1 or WP_013747097.1.
- H+ + NADH + Trans-Hex-2-enoyl-[acyl-carrier protein] → Hexanoyl-ACP (n-C6:0ACP) + NAD+ in the cytosol. Enoyl-[acyl-carrier-protein] reductase (NADH) (n-C6:0) (EC 2.3.1.-), encoded by WP_013746637.1.
- H+ + Hexanoyl-ACP (n-C6:0ACP) + Malonyl-[acyl-carrier protein] → 3-Oxooctanoyl-[acyl-carrier protein] + Acyl carrier protein + CO2 in the cytosol. 3-oxoacyl-[acyl-carrier-protein] synthase (n-C8:0) (EC 2.3.1.86), encoded by WP_013745135.1.
- 3-Oxooctanoyl-[acyl-carrier protein] + H+ + NADPH ⇌ (R)-3-Hydroxyoctanoyl-[acyl-carrier protein] + NADP+ in the cytosol. 3-oxoacyl-[acyl-carrier-protein] reductase (n-C8:0) (EC 2.3.1.86), encoded by WP_013745788.1.
- (R)-3-Hydroxyoctanoyl-[acyl-carrier protein] → H2O + Trans-Oct-2-enoyl-[acyl-carrier protein] in the cytosol. 3-hydroxyacyl-[acyl-carrier-protein] dehydratase (n-C8:0) (EC 4.2.1.59), encoded by WP_013746660.1 or WP_013747097.1.
- H+ + NADH + Trans-Oct-2-enoyl-[acyl-carrier protein] → NAD+ + Octanoyl-ACP (n-C8:0ACP) in the cytosol. Enoyl-[acyl-carrier-protein] reductase (NADH) (n-C8:0) (EC 2.3.1.-), encoded by WP_013746637.1.
- H+ + Malonyl-[acyl-carrier protein] + Octanoyl-ACP (n-C8:0ACP) → 3-Oxodecanoyl-[acyl-carrier protein] + Acyl carrier protein + CO2 in the cytosol. 3-oxoacyl-[acyl-carrier-protein] synthase (n-C10:0) (EC 2.3.1.86), encoded by WP_013745135.1.
- 3-Oxodecanoyl-[acyl-carrier protein] + H+ + NADPH ⇌ (R)-3-Hydroxydecanoyl-[acyl-carrier protein] + NADP+ in the cytosol. 3-oxoacyl-[acyl-carrier-protein] reductase (n-C10:0) (EC 2.3.1.86), encoded by WP_013745788.1.
- (R)-3-Hydroxydecanoyl-[acyl-carrier protein] → H2O + Trans-Dec-2-enoyl-[acyl-carrier protein] in the cytosol. 3-hydroxyacyl-[acyl-carrier-protein] dehydratase (n-C10:0) (EC 4.2.1.59), encoded by WP_013746660.1 or WP_013747097.1.
- H+ + NADH + Trans-Dec-2-enoyl-[acyl-carrier protein] → Decanoyl-ACP (n-C10:0ACP) + NAD+ in the cytosol. Enoyl-[acyl-carrier-protein] reductase (NADH) (n-C10:0) (EC 2.3.1.-), encoded by WP_013746637.1.
- Decanoyl-ACP (n-C10:0ACP) + H+ + Malonyl-[acyl-carrier protein] → 3-Oxododecanoyl-[acyl-carrier protein] + Acyl carrier protein + CO2 in the cytosol. 3-oxoacyl-[acyl-carrier-protein] synthase (n-C12:0) (EC 2.3.1.86), encoded by WP_013745135.1.
- 3-Oxododecanoyl-[acyl-carrier protein] + H+ + NADPH ⇌ (R)-3-Hydroxydodecanoyl-[acyl-carrier protein] + NADP+ in the cytosol. 3-oxoacyl-[acyl-carrier-protein] reductase (n-C12:0) (EC 2.3.1.86), encoded by WP_013745788.1.
- (R)-3-Hydroxydodecanoyl-[acyl-carrier protein] → H2O + Trans-Dodec-2-enoyl-[acyl-carrier protein] in the cytosol. 3-hydroxyacyl-[acyl-carrier-protein] dehydratase (n-C12:0) (EC 4.2.1.59), encoded by WP_013746660.1 or WP_013747097.1.
- H+ + NADH + Trans-Dodec-2-enoyl-[acyl-carrier protein] → Dodecanoyl-ACP (n-C12:0ACP) + NAD+ in the cytosol. Enoyl-[acyl-carrier-protein] reductase (NADH) (n-C12:0) (EC 2.3.1.-), encoded by WP_013746637.1.
- Dodecanoyl-ACP (n-C12:0ACP) + H+ + Malonyl-[acyl-carrier protein] → 3-Oxotetradecanoyl-[acyl-carrier protein] + Acyl carrier protein + CO2 in the cytosol. 3-oxoacyl-[acyl-carrier-protein] synthase (n-C14:0) (EC 2.3.1.86), encoded by WP_013745135.1.
- 3-Oxotetradecanoyl-[acyl-carrier protein] + H+ + NADPH ⇌ (R)-3-Hydroxytetradecanoyl-[acyl-carrier protein] + NADP+ in the cytosol. 3-oxoacyl-[acyl-carrier-protein] reductase (n-C14:0) (EC 2.3.1.86), encoded by WP_013745788.1.
- (R)-3-Hydroxytetradecanoyl-[acyl-carrier protein] → H2O + Trans-Tetradec-2-enoyl-[acyl-carrier protein] in the cytosol. 3-hydroxyacyl-[acyl-carrier-protein] dehydratase (n-C14:0) (EC 4.2.1.59), encoded by WP_013746660.1 or WP_013747097.1.
- H+ + NADH + Trans-Tetradec-2-enoyl-[acyl-carrier protein] → Myristoyl-ACP (n-C14:0ACP) + NAD+ in the cytosol. Enoyl-[acyl-carrier-protein] reductase (NADH) (n-C14:0) (EC 2.3.1.-), encoded by WP_013746637.1.
- H+ + Malonyl-[acyl-carrier protein] + Myristoyl-ACP (n-C14:0ACP) → 3-Oxohexadecanoyl-[acyl-carrier protein] + Acyl carrier protein + CO2 in the cytosol. 3-oxoacyl-[acyl-carrier-protein] synthase (n-C16:0) (EC 2.3.1.86), encoded by WP_013745135.1.
- 3-Oxohexadecanoyl-[acyl-carrier protein] + H+ + NADPH ⇌ R-3-hydroxypalmitoyl-[acyl-carrier protein] + NADP+ in the cytosol. 3-oxoacyl-[acyl-carrier-protein] reductase (n-C16:0) (EC 2.3.1.86), encoded by WP_013745788.1.
- R-3-hydroxypalmitoyl-[acyl-carrier protein] → H2O + Trans-Hexadec-2-enoyl-[acyl-carrier protein] in the cytosol. 3-hydroxyacyl-[acyl-carrier-protein] dehydratase (n-C16:0) (EC 4.2.1.59), encoded by WP_013746660.1 or WP_013747097.1.
- H+ + NADH + Trans-Hexadec-2-enoyl-[acyl-carrier protein] → NAD+ + Palmitoyl-ACP (n-C16:0ACP) in the cytosol. Enoyl-[acyl-carrier-protein] reductase (NADH) (n-C16:0) (EC 1.3.1.9), encoded by WP_013746637.1.
- H+ + Malonyl-[acyl-carrier protein] + Palmitoyl-ACP (n-C16:0ACP) → 3-Oxooctadecanoyl-[acyl-carrier protein] + Acyl carrier protein + CO2 in the cytosol. 3-oxoacyl-[acyl-carrier-protein] synthase (n-C18:0) (EC 2.3.1.41), encoded by WP_013745135.1.
- 3-Oxooctadecanoyl-[acyl-carrier protein] + H+ + NADPH ⇌ (R)-3-Hydroxyoctadecanoyl-[acyl-carrier protein] + NADP+ in the cytosol. 3-oxoacyl-[acyl-carrier-protein] reductase (n-C18:0) (EC 1.1.1.100), encoded by WP_013745788.1.
- (R)-3-Hydroxyoctadecanoyl-[acyl-carrier protein] → H2O + Trans-octadec-2-enoyl-[acyl-carrier protein] in the cytosol. 3-hydroxyacyl-[acyl-carrier-protein] dehydratase (n-C18:0) (EC 4.2.1.61), encoded by WP_013746660.1 or WP_013747097.1.
- H+ + NADH + Trans-octadec-2-enoyl-[acyl-carrier protein] → NAD+ + Octadecanoyl-ACP (n-C18:0ACP) in the cytosol. Enoyl-[acyl-carrier-protein] reductase (NADH) (n-C18:0) (EC 1.3.1.9), encoded by WP_013746637.1.
- H+ + NADPH + Trans-octadec-2-enoyl-[acyl-carrier protein] → NADP+ + Octadecanoyl-ACP (n-C18:0ACP) in the cytosol. Enoyl-[acyl-carrier-protein] reductase (NADPH) (n-C18:0) (EC 1.3.1.10), encoded by WP_013746637.1.
- Acyl carrier protein + ATP + Tetradecanoate (n-C14:0) → AMP + Myristoyl-ACP (n-C14:0ACP) + Diphosphate in the cytosol. Acyl-[acyl-carrier-protein] synthetase (n-C14:0) (EC 6.2.1.20), no gene assigned.
- Acyl carrier protein + ATP + Tetradecenoate (n-C14:1) → AMP + Diphosphate + Cis-tetradec-7-enoyl-[acyl-carrier protein] (n-C14:1) in the cytosol. Acyl-[acyl-carrier-protein] synthetase  (n-C14:1) (EC 6.2.1.20), no gene assigned.
- H+ + Malonyl-[acyl-carrier protein] + Cis-tetradec-7-enoyl-[acyl-carrier protein] (n-C14:1) → 3-oxo-cis-palm-9-eoyl-[acyl-carrier protein] + Acyl carrier protein + CO2 in the cytosol. 3-oxoacyl-[acyl-carrier-protein] synthase (n-C16:1) (EC 2.3.1.41), encoded by WP_013745135.1.
- 3-oxo-cis-palm-9-eoyl-[acyl-carrier protein] + H+ + NADPH → (R)-3-hydroxy-cis-palm-9-eoyl-[acyl-carrier protein] + NADP+ in the cytosol. 3-oxoacyl-[acyl-carrier-protein] reductase (n-C16:1) (EC 1.1.1.100), encoded by WP_013745788.1.
- (R)-3-hydroxy-cis-palm-9-eoyl-[acyl-carrier protein] → H2O + Trans-3-cis-9-palmitoleoyl-[acyl-carrier protein] in the cytosol. 3-hydroxyacyl-[acyl-carrier-protein] dehydratase (n-C16:1) (EC 4.2.1.61), encoded by WP_013746660.1 or WP_013747097.1.
- H+ + NADH + Trans-3-cis-9-palmitoleoyl-[acyl-carrier protein] → Cis-hexadec-9-enoyl-[acyl-carrier protein] (n-C16:1) + NAD+ in the cytosol. Enoyl-[acyl-carrier-protein] reductase (NADH) (n-C16:1) (EC 1.3.1.9), encoded by WP_013746637.1.
- H+ + Cis-hexadec-9-enoyl-[acyl-carrier protein] (n-C16:1) + Malonyl-[acyl-carrier protein] → 3-oxo-cis-vacc-11-enoyl-[acyl-carrier protein] + Acyl carrier protein + CO2 in the cytosol. 3-oxoacyl-[acyl-carrier-protein] synthase (n-C18:1) (EC 2.3.1.179), no gene assigned.
- 3-oxo-cis-vacc-11-enoyl-[acyl-carrier protein] + H+ + NADPH → (R)-3-hydroxy-cis-vacc-11-enoyl-[acyl-carrier protein] + NADP+ in the cytosol. 3-oxoacyl-[acyl-carrier-protein] reductase (n-C18:1) (EC 1.1.1.100), encoded by WP_013745788.1.
- (R)-3-hydroxy-cis-vacc-11-enoyl-[acyl-carrier protein] → H2O + Trans-3-cis-11-vacceoyl-[acyl-carrier protein] in the cytosol. 3-hydroxyacyl-[acyl-carrier-protein] dehydratase (n-C18:1) (EC 4.2.1.61), encoded by WP_013746660.1 or WP_013747097.1.
- H+ + NADH + Trans-3-cis-11-vacceoyl-[acyl-carrier protein] → NAD+ + Cis-octadec-11-enoyl-[acyl-carrier protein] (n-C18:1) in the cytosol. Enoyl-[acyl-carrier-protein] reductase (NADH) (n-C18:1) (EC 1.3.1.9), encoded by WP_013746637.1.
- H+ + NADPH + Trans-3-cis-11-vacceoyl-[acyl-carrier protein] → NADP+ + Cis-octadec-11-enoyl-[acyl-carrier protein] (n-C18:1) in the cytosol. Enoyl-[acyl-carrier-protein] reductase (NADPH) (n-C18:1) (EC 1.3.1.10), encoded by WP_013746637.1.
- Acyl carrier protein + ATP + Hexadecenoate (n-C16:1) → AMP + Cis-hexadec-9-enoyl-[acyl-carrier protein] (n-C16:1) + Diphosphate in the cytosol. Acyl-[acyl-carrier-protein] synthetase  (n-C16:1), no gene assigned.
- Acyl carrier protein + ATP + Octadecenoate (n-C18:1) → AMP + Cis-octadec-11-enoyl-[acyl-carrier protein] (n-C18:1) + Diphosphate in the cytosol. Acyl-[acyl-carrier-protein] synthetase  (n-C18:1), no gene assigned.
- Acyl carrier protein + ATP + Octadecanoate (n-C18:0) → AMP + Octadecanoyl-ACP (n-C18:0ACP) + Diphosphate in the cytosol. Acyl-[acyl-carrier-protein] synthetase  (n-C18:0) (EC 6.2.1.20), no gene assigned.
- Acyl carrier protein + ATP + Dodecanoate (n-C12:0) → AMP + Dodecanoyl-ACP (n-C12:0ACP) + Diphosphate in the cytosol. Acyl-[acyl-carrier-protein] synthetase  (n-C12:0) (EC 6.2.1.), no gene assigned.
- H+ + NADPH + Trans-3-cis-9-palmitoleoyl-[acyl-carrier protein] → Cis-hexadec-9-enoyl-[acyl-carrier protein] (n-C16:1) + NADP+ in the cytosol. Enoyl-[acyl-carrier-protein] reductase (NADPH) (n-C16:1) (EC 1.3.1.10), encoded by WP_013746637.1.
- H+ + NADPH + Trans-Hexadec-2-enoyl-[acyl-carrier protein] → NADP+ + Palmitoyl-ACP (n-C16:0ACP) in the cytosol. Enoyl-[acyl-carrier-protein] reductase (NADPH) (n-C16:0) (EC 1.3.1.10), encoded by WP_013746637.1.
- H+ + NADPH + Trans-Tetradec-2-enoyl-[acyl-carrier protein] → Myristoyl-ACP (n-C14:0ACP) + NADP+ in the cytosol. Enoyl-[acyl-carrier-protein] reductase (NADPH) (n-C14:0) (EC 2.3.1.86), encoded by WP_013746637.1.
- H+ + NADPH + Trans-Dodec-2-enoyl-[acyl-carrier protein] → Dodecanoyl-ACP (n-C12:0ACP) + NADP+ in the cytosol. Enoyl-[acyl-carrier-protein] reductase (NADPH) (n-C12:0) (EC 2.3.1.86), encoded by WP_013746637.1.
- H+ + NADPH + Trans-Dec-2-enoyl-[acyl-carrier protein] → Decanoyl-ACP (n-C10:0ACP) + NADP+ in the cytosol. Enoyl-[acyl-carrier-protein] reductase (NADPH) (n-C10:0) (EC 2.3.1.86), encoded by WP_013746637.1.
- Trans-Dec-2-enoyl-[acyl-carrier protein] ⇌ Cis-dec-3-enoyl-[acyl-carrier protein] (n-C10:1) in the cytosol. Trans-2-decenoyl-ACP isomerase, encoded by WP_013747097.1.
- Cis-dec-3-enoyl-[acyl-carrier protein] (n-C10:1) + H+ + Malonyl-[acyl-carrier protein] → 3-oxo-cis-dodec-5-enoyl-[acyl-carrier protein] + Acyl carrier protein + CO2 in the cytosol. 3-oxoacyl-[acyl-carrier-protein] synthase (n-C12:1) (EC 2.3.1.41), encoded by WP_013745135.1.
- 3-oxo-cis-dodec-5-enoyl-[acyl-carrier protein] + H+ + NADPH → (R)-3-hydroxy-cis-dodec-5-enoyl-[acyl-carrier protein] + NADP+ in the cytosol. 3-oxoacyl-[acyl-carrier-protein] reductase (n-C12:1) (EC 1.1.1.100), encoded by WP_013745788.1.
- (R)-3-hydroxy-cis-dodec-5-enoyl-[acyl-carrier protein] → H2O + Trans-3-cis-5-dodecenoyl-[acyl-carrier protein] in the cytosol. 3-hydroxyacyl-[acyl-carrier-protein] dehydratase (n-C12:1) (EC 4.2.1.61), encoded by WP_013746660.1 or WP_013747097.1.
- H+ + NADH + Trans-3-cis-5-dodecenoyl-[acyl-carrier protein] → Cis-dodec-5-enoyl-[acyl-carrier protein] (n-C12:1) + NAD+ in the cytosol. Enoyl-[acyl-carrier-protein] reductase (NADH) (n-C12:1) (EC 1.3.1.9), encoded by WP_013746637.1.
- Cis-dodec-5-enoyl-[acyl-carrier protein] (n-C12:1) + H+ + Malonyl-[acyl-carrier protein] → 3-oxo-cis-myristol-7-eoyl-[acyl-carrier protein] + Acyl carrier protein + CO2 in the cytosol. 3-oxoacyl-[acyl-carrier-protein] synthase (n-C14:1) (EC 2.3.1.41), encoded by WP_013745135.1.
- 3-oxo-cis-myristol-7-eoyl-[acyl-carrier protein] + H+ + NADPH → (R)-3-hydroxy-cis-myristol-7-eoyl-[acyl-carrier protein] + NADP+ in the cytosol. 3-oxoacyl-[acyl-carrier-protein] reductase (n-C14:1) (EC 1.1.1.100), encoded by WP_013745788.1.
- (R)-3-hydroxy-cis-myristol-7-eoyl-[acyl-carrier protein] → H2O + Trans-3-cis-7-myristoleoyl-[acyl-carrier protein] in the cytosol. 3-hydroxyacyl-[acyl-carrier-protein] dehydratase (n-C14:1) (EC 4.2.1.61), encoded by WP_013746660.1 or WP_013747097.1.
- H+ + NADH + Trans-3-cis-7-myristoleoyl-[acyl-carrier protein] → NAD+ + Cis-tetradec-7-enoyl-[acyl-carrier protein] (n-C14:1) in the cytosol. Enoyl-[acyl-carrier-protein] reductase (NADH) (n-C14:1) (EC 1.3.1.9), encoded by WP_013746637.1.
- H+ + NADPH + Trans-3-cis-7-myristoleoyl-[acyl-carrier protein] → NADP+ + Cis-tetradec-7-enoyl-[acyl-carrier protein] (n-C14:1) in the cytosol. Enoyl-[acyl-carrier-protein] reductase (NADPH) (n-C14:1) (EC 1.3.1.10), encoded by WP_013746637.1.
- H+ + NADPH + Trans-3-cis-5-dodecenoyl-[acyl-carrier protein] → Cis-dodec-5-enoyl-[acyl-carrier protein] (n-C12:1) + NADP+ in the cytosol. Enoyl-[acyl-carrier-protein] reductase (NADPH) (n-C12:1) (EC 1.3.1.10), encoded by WP_013746637.1.
- H+ + NADPH + Trans-Oct-2-enoyl-[acyl-carrier protein] → NADP+ + Octanoyl-ACP (n-C8:0ACP) in the cytosol. Enoyl-[acyl-carrier-protein] reductase (NADPH) (n-C8:0) (EC 2.3.1.86), encoded by WP_013746637.1.
- H+ + NADPH + Trans-Hex-2-enoyl-[acyl-carrier protein] → Hexanoyl-ACP (n-C6:0ACP) + NADP+ in the cytosol. Enoyl-[acyl-carrier-protein] reductase (NADPH) (n-C6:0) (EC 2.3.1.86), encoded by WP_013746637.1.
- But-2-enoyl-[acyl-carrier protein] + H+ + NADPH → Butyryl-ACP (n-C4:0ACP) + NADP+ in the cytosol. Enoyl-[acyl-carrier-protein] reductase (NADPH) (n-C4:0) (EC 2.3.1.86), encoded by WP_013746637.1.
- 2 D-Alanine + ATP ⇌ ADP + D-Alanyl-D-alanine + H+ + Phosphate in the cytosol. D-alanine-D-alanine ligase (reversible) (EC 6.3.2.4), encoded by WP_013745292.1.
- D-Alanyl-D-alanine + ATP + UDP-N-acetylmuramoyl-L-alanyl-D-gamma-glutamyl-meso-2,6-diaminopimelate → ADP + H+ + Phosphate + UDP-N-acetylmuramoyl-L-alanyl-D-glutamyl-meso-2,6-diaminopimeloyl-D-alanyl-D-alanine in the cytosol. UDP-N-acetylmuramoyl-L-alanyl-D-glutamyl-meso-2,6-diaminopimeloyl-D-alanyl-D-alanine synthetase (EC 6.3.2.10), encoded by WP_013745298.1.
- Undecaprenyl phosphate + UDP-N-acetylmuramoyl-L-alanyl-D-glutamyl-meso-2,6-diaminopimeloyl-D-alanyl-D-alanine → Undecaprenyl-diphospho-N-acetylmuramoyl-L-alanyl-D-glutamyl-meso-2,6-diaminopimeloyl-D-alanyl-D-alanine + UMP in the cytosol. Phospho-N-acetylmuramoyl-pentapeptide-transferase (meso-2,6-diaminopimelate) (EC 2.7.8.13), encoded by WP_013745297.1.
- UDP-N-acetyl-D-glucosamine + Undecaprenyl-diphospho-N-acetylmuramoyl-L-alanyl-D-glutamyl-meso-2,6-diaminopimeloyl-D-alanyl-D-alanine → H+ + Undecaprenyl-diphospho-N-acetylmuramoyl-(N-acetylglucosamine)-L-ala-D-glu-meso-2,6-diaminopimeloyl-D-ala-D-ala + UDP in the cytosol. UDP-N-acetylglucosamine-N-acetylmuramyl-(pentapeptide)pyrophosphoryl-undecaprenol N-acetylglucosamine transferase (EC 2.4.1.227), encoded by WP_013745294.1.
- ATP [cytosol] + CoA [cytosol] + Decanoate (n-C10:0) [periplasm] + H+ [periplasm] → AMP [cytosol] + Decanoyl-CoA (n-C10:0CoA) [cytosol] + H+ [cytosol] + Diphosphate [cytosol]. Fatty-acid-CoA ligase (decanoate transport via vectoral Co-A coupling), encoded by WP_013746922.1.
- Decanoyl-CoA (n-C10:0CoA) + H2O → CoA + Decanoate (n-C10:0) + H+ in the cytosol. Fatty-acid-CoA thioesterase (decanoate) (EC 3.1.2.2), encoded by WP_013744996.1.
- ATP [cytosol] + CoA [cytosol] + Dodecanoate (n-C12:0) [periplasm] + H+ [periplasm] → AMP [cytosol] + Dodecanoyl-CoA (n-C12:0CoA) [cytosol] + H+ [cytosol] + Diphosphate [cytosol]. Fatty-acid-CoA ligase (dodecanoate transport via vectoral Co-A coupling), encoded by WP_013746922.1.
- Dodecanoyl-CoA (n-C12:0CoA) + H2O → CoA + Dodecanoate (n-C12:0) + H+ in the cytosol. Fatty-acid-CoA thioesterase (dodecanoate) (EC 3.1.2.2), encoded by WP_013744996.1.
- ATP [cytosol] + CoA [cytosol] + H+ [periplasm] + Tetradecanoate (n-C14:0) [periplasm] → AMP [cytosol] + H+ [cytosol] + Diphosphate [cytosol] + Tetradecanoyl-CoA (n-C14:0CoA) [cytosol]. Fatty-acid-CoA ligase (tetradecanoate transport via vectoral Co-A coupling), encoded by WP_013746922.1.
- H2O + Tetradecanoyl-CoA (n-C14:0CoA) → CoA + H+ + Tetradecanoate (n-C14:0) in the cytosol. Fatty-acid-CoA thioesterase (tetradecanoate) (EC 3.1.2.2), encoded by WP_013744996.1 or WP_013746627.1.
- ATP [cytosol] + CoA [cytosol] + H+ [periplasm] + Tetradecenoate (n-C14:1) [periplasm] → AMP [cytosol] + H+ [cytosol] + Diphosphate [cytosol] + Tetradecenoyl-CoA (n-C14:1CoA) [cytosol]. Fatty-acid-CoA ligase (tetradecenoate transport via vectoral Co-A coupling), encoded by WP_013746922.1.
- H2O + Tetradecenoyl-CoA (n-C14:1CoA) → CoA + H+ + Tetradecenoate (n-C14:1) in the cytosol. Fatty-acid-CoA thioesterase (tetradecenoate), encoded by WP_013744996.1.
- ATP [cytosol] + CoA [cytosol] + H+ [periplasm] + Hexadecanoate (n-C16:0) [periplasm] → AMP [cytosol] + H+ [cytosol] + Palmitoyl-CoA (n-C16:0CoA) [cytosol] + Diphosphate [cytosol]. Fatty-acid-CoA ligase (hexadecanoate transport via vectoral Co-A coupling), encoded by WP_013746922.1.
- H2O + Palmitoyl-CoA (n-C16:0CoA) → CoA + H+ + Hexadecanoate (n-C16:0) in the cytosol. Fatty-acid-CoA thioesterase (hexadecanoate) (EC 3.1.2.22), encoded by WP_013744996.1 or WP_013746627.1.
- ATP [cytosol] + CoA [cytosol] + H+ [periplasm] + Hexadecenoate (n-C16:1) [periplasm] → AMP [cytosol] + H+ [cytosol] + Hexadecenoyl-CoA (n-C16:1CoA) [cytosol] + Diphosphate [cytosol]. Fatty-acid-CoA ligase (hexadecenoate transport via vectoral Co-A coupling), encoded by WP_013746922.1.
- H2O + Hexadecenoyl-CoA (n-C16:1CoA) → CoA + H+ + Hexadecenoate (n-C16:1) in the cytosol. Fatty-acid-CoA thioesterase (hexadecenoate), encoded by WP_013744996.1 or WP_013746627.1.
- ATP [cytosol] + CoA [cytosol] + H+ [periplasm] + Octadecanoate (n-C18:0) [periplasm] → AMP [cytosol] + H+ [cytosol] + Diphosphate [cytosol] + Stearoyl-CoA (n-C18:0CoA) [cytosol]. Fatty-acid-CoA ligase (octadecanoate transport via vectoral Co-A coupling), encoded by WP_013746922.1.
- H2O + Stearoyl-CoA (n-C18:0CoA) → CoA + H+ + Octadecanoate (n-C18:0) in the cytosol. Fatty-acid-CoA thioesterase (octadecanoate) (EC 3.1.2.2), encoded by WP_013744996.1.
- ATP [cytosol] + CoA [cytosol] + H+ [periplasm] + Octadecenoate (n-C18:1) [periplasm] → AMP [cytosol] + H+ [cytosol] + Octadecenoyl-CoA (n-C18:1CoA) [cytosol] + Diphosphate [cytosol]. Fatty-acid-CoA ligase (octadecenoate transport via vectoral Co-A coupling), encoded by WP_013746922.1.
- H2O + Octadecenoyl-CoA (n-C18:1CoA) → CoA + H+ + Octadecenoate (n-C18:1) in the cytosol. Fatty-acid-CoA thioesterase (octadecenoate), encoded by WP_013744996.1.
- ATP [cytosol] + CoA [cytosol] + H+ [periplasm] + Hexanoate (n-C6:0) [periplasm] → AMP [cytosol] + H+ [cytosol] + Hexanoyl-CoA (n-C6:0CoA) [cytosol] + Diphosphate [cytosol]. Fatty-acid-CoA ligase (hexanoate transport via vectoral Co-A coupling), encoded by WP_013746922.1.
- H2O + Hexanoyl-CoA (n-C6:0CoA) → CoA + H+ + Hexanoate (n-C6:0) in the cytosol. Fatty-acid-CoA thioesterase (hexanoate), encoded by WP_013744996.1.
- ATP [cytosol] + CoA [cytosol] + H+ [periplasm] + Octanoate (n-C8:0) [periplasm] → AMP [cytosol] + H+ [cytosol] + Octanoyl-CoA (n-C8:0CoA) [cytosol] + Diphosphate [cytosol]. Fatty-acid-CoA ligase (octanoate transport via vectoral Co-A coupling), encoded by WP_013746922.1.
- H2O + Octanoyl-CoA (n-C8:0CoA) → CoA + H+ + Octanoate (n-C8:0) in the cytosol. Fatty-acid-CoA thioesterase (octanoate), encoded by WP_013744996.1.
- Acetyl-CoA + D-Glucosamine 1-phosphate → N-Acetyl-D-glucosamine 1-phosphate + CoA + H+ in the cytosol. Glucosamine-1-phosphate N-acetyltransferase (EC 2.3.1.157), encoded by WP_013746458.1.
- N-Acetyl-D-glucosamine 1-phosphate + H+ + UTP → Diphosphate + UDP-N-acetyl-D-glucosamine in the cytosol. UDP-N-acetylglucosamine diphosphorylase (EC 2.7.7.23), encoded by WP_013746458.1.
- Phosphoenolpyruvate + UDP-N-acetyl-D-glucosamine → Phosphate + UDP-N-acetyl-3-O-(1-carboxyvinyl)-D-glucosamine in the cytosol. UDP-N-acetylglucosamine 1-carboxyvinyltransferase (EC 2.5.1.7), encoded by WP_013745937.1.
- H+ + NADPH + UDP-N-acetyl-3-O-(1-carboxyvinyl)-D-glucosamine → NADP+ + UDP-N-acetylmuramate in the cytosol. UDP-N-acetylenolpyruvoylglucosamine reductase (EC 1.3.1.98), encoded by WP_013746132.1.
- L-Alanine + ATP + UDP-N-acetylmuramate → ADP + H+ + Phosphate + UDP-N-acetylmuramoyl-L-alanine in the cytosol. UDP-N-acetylmuramoyl-L-alanine synthetase (EC 6.3.2.8), encoded by WP_013745293.1.
- ATP + D-Glutamate + UDP-N-acetylmuramoyl-L-alanine → ADP + H+ + Phosphate + UDP-N-acetylmuramoyl-L-alanyl-D-glutamate in the cytosol. UDP-N-acetylmuramoyl-L-alanyl-D-glutamate synthetase (EC 6.3.2.9), encoded by WP_013745296.1.
- Meso-2,6-Diaminoheptanedioate + ATP + UDP-N-acetylmuramoyl-L-alanyl-D-glutamate → ADP + H+ + Phosphate + UDP-N-acetylmuramoyl-L-alanyl-D-gamma-glutamyl-meso-2,6-diaminopimelate in the cytosol. UDP-N-acetylmuramoyl-L-alanyl-D-glutamyl-meso-2,6-diaminopimelate synthetase (EC 6.3.2.13), encoded by WP_013745299.1.
- D-Glucose 1-phosphate + H+ + UTP → Diphosphate + UDPglucose in the cytosol. UTP-glucose-1-phosphate uridylyltransferase (irreversible) (EC 2.7.7.9), encoded by WP_013746358.1.
- H2O + 2 NAD+ + UDPglucose → 3 H+ + 2 NADH + UDP-D-glucuronate in the cytosol. UDPglucose 6-dehydrogenase (EC 1.1.1.22), no gene assigned.
- D-Fructose 6-phosphate + L-Glutamine → D-Glucosamine 6-phosphate + L-Glutamate in the cytosol. Glutamine-fructose-6-phosphate transaminase (EC 2.6.1.16), encoded by WP_013745522.1.
- D-Glucosamine 1-phosphate ⇌ D-Glucosamine 6-phosphate in the cytosol. Phosphoglucosamine mutase (EC 5.4.2.10), encoded by WP_013745132.1.
- D-Glutamate ⇌ L-Glutamate in the cytosol. Glutamate racemase (EC 5.1.1.3), encoded by WP_013745706.1.
- H2O + 1D-myo-Inositol 1-phosphate → Myo-Inositol + Phosphate in the cytosol. Myo-inositol 1-phosphatase (EC 3.1.3.25), encoded by WP_013746568.1.
- H2O + 0.02 Phosphatidylglycerol (Ecoli) → H+ + 0.36 Hexadecanoate (n-C16:0) + 0.07 Hexadecenoate (n-C16:1) + 0.5 Octadecenoate (n-C18:1) + 0.02 Tetradecanoate (n-C14:0) + 0.05 Tetradecenoate (n-C14:1) + 0.02 Acyl-glycerophosphoglycerol (E.coli) in the cytosol. Phospholipase A (phosphatidylglycerol), encoded by WP_013746317.1.
- H2O + 0.02 Acyl-glycerophosphoglycerol (E.coli) → Glycerophosphoglycerol + H+ + 0.36 Hexadecanoate (n-C16:0) + 0.07 Hexadecenoate (n-C16:1) + 0.5 Octadecenoate (n-C18:1) + 0.02 Tetradecanoate (n-C14:0) + 0.05 Tetradecenoate (n-C14:1) in the cytosol. Lysophospholipase L (acyl-glycerophosphoglycerol), no gene assigned.
- H2O + 0.02 Phosphatidylethanolamine (ecoli) → H+ + 0.36 Hexadecanoate (n-C16:0) + 0.07 Hexadecenoate (n-C16:1) + 0.5 Octadecenoate (n-C18:1) + 0.02 Tetradecanoate (n-C14:0) + 0.05 Tetradecenoate (n-C14:1) + 0.02 Acyl-glycerophosphoethanolamine (E.coli) in the cytosol. Phosphlipase A (phosphatidylethanolamine), encoded by WP_013746317.1.
- H2O + 0.02 Acyl-glycerophosphoethanolamine (E.coli) → Sn-Glycero-3-phosphoethanolamine + H+ + 0.36 Hexadecanoate (n-C16:0) + 0.07 Hexadecenoate (n-C16:1) + 0.5 Octadecenoate (n-C18:1) + 0.02 Tetradecanoate (n-C14:0) + 0.05 Tetradecenoate (n-C14:1) in the cytosol. Lysophospholipase L (acyl-glycerophosphoethanolamine), no gene assigned.
- H2O + Undecaprenyl diphosphate → H+ + Phosphate + Undecaprenyl phosphate in the cytosol. Undecaprenyl-diphosphatase, encoded by WP_013746698.1.
- Undecaprenyl phosphate + Uridine 5''-diphospho-{beta}-4-deoxy-4-amino-L-arabinose → Undecaprenyl phosphate-4-amino-4-deoxy-L-arabinose + UDP in the cytosol. Undecaprenyl phosphate 4-amino-4-deoxy L-arabinose synthase, no gene assigned.

Genes: WP_013746660.1, WP_013747097.1, WP_013745788.1, WP_013745135.1, WP_013745292.1, WP_013746637.1, WP_013744996.1, WP_013746627.1, WP_013746922.1, WP_013746458.1, WP_013746358.1, WP_013745522.1, WP_013745706.1, WP_013746568.1, WP_013745297.1, WP_013745132.1, WP_013746317.1, WP_013745299.1, WP_013745937.1, WP_013745294.1, WP_013745296.1, WP_013745293.1, WP_013746132.1, WP_013746698.1, WP_013745298.1